Triacylglycerol biosynthesis in Chlorella variabilis

Class: Glycerolipid metabolism. Proteins placed by automatic annotation (unreviewed entries).

Other members. Genes: CHLNCDRAFT_28812 (E1ZTZ7)
